A KEGG organism pathway
Organism: Halomonas sp. R57-5 (Prokaryotes > Bacteria > other Gammaproteobacteria > Halomonas)
The steps and any description are KEGG's general ones. This genome's genes are matched to them by orthology.

[Reactions]
L-Methionine => S-Adenosyl-L-methionine. Orthophosphate + Diphosphate + S-Adenosyl-L-methionine <=> ATP + L-Methionine + H2O (R00177, EC 2.5.1.6). Catalysed by S-adenosylmethionine synthetase: HALO4162.
3-Dehydroshikimate => 3,5-Dehydroshikimate. 3-Dehydroshikimate + NADP+ <=> 3,5-Dehydroshikimate + NADPH + H+ (R12885, EC 1.1.1.25). Catalysed by shikimate dehydrogenase: HALO3949.

[Compounds on the reference map, across all species]
S-Adenosyl-L-methionine; Acetyl-CoA; Oxaloacetate; L-Aspartate; L-Methionine; Phosphoenolpyruvate; L-Tryptophan; L-Phenylalanine; L-Tyrosine; Malonyl-CoA; Anthranilate; Agmatine; p-Coumaroyl-CoA; Chorismate; Prephenate; Caffeoyl-CoA; Geranylgeranyl diphosphate; Feruloyl-CoA; trans-Cinnamate; trans,trans-Farnesyl diphosphate; Indole; Shikimate; Coniferyl alcohol; Squalene; Bergaptol; Xanthotoxol; (S)-2,3-Epoxysqualene; 1-O-Galloyl-beta-D-glucose; 3-(2-Hydroxyphenyl)propanoate; Gallate; Scopolin; Bergapten; Scopoletin; trans-2-Hydroxycinnamate; Xanthotoxin; Isopimpinellin; Dihydrocoumarin; 3-Dehydroshikimate; 5-Hydroxyxanthotoxin; Indoleglycerol phosphate; p-Coumaroylagmatine; Pentagalloylglucose; DIMBOA-glucoside; trans-beta-D-Glucosyl-2-hydroxycinnamate; Nicotianamine; (+)-Pinoresinol; cis-2-Hydroxycinnamate; cis-beta-D-Glucosyl-2-hydroxycinnamate; Coumarin; Zeaxanthin; Dronabinol; Cannabidiol; Gramine; Hordatine A; Hordatine B; Crocetin; Crocin; beta-Amyrin; Echinocystic acid; Ginsenoside Rg1; Quillaic acid; Angelicin; Esculetin; Fraxetin; Marmesin; Psoralen; Scoparone; Umbelliferone; Deoxypodophyllotoxin; Dihydroanhydropodorhizol; Lariciresinol; Matairesinol; Cannabidiolic acid; Podophyllotoxin; 3-Hydroxyindolin-2-one; Indolin-2-one; 2'-Deoxymugineic acid; 3''-Deamino-3''-oxonicotianamine; Mugineic acid; 3-Epihydroxymugineic acid; 3-Epihydroxy-2'-deoxymugineic acid; HBOA; DIBOA; DIBOA-glucoside; Picrocrocin; Safranal; Oleanolic acid; trans-Crocetin (beta-D-glucosyl) (beta-D-gentibiosyl) ester; TRIBOA-glucoside; Isoscopoletin; Osthenol; Demethylsuberosin; Secoisolariciresinol; Feruloylagmatine; (+)-Columbianetin; Crocetin dialdehyde; (3S)-3-Hydroxycyclocitral; Dammarenediol-II; beta-D-Glucosyl crocetin; Bis(beta-D-glucosyl) crocetin; beta-D-Gentiobiosyl crocetin; Cannabigerolate; 3,5,7-Trioxododecanoyl-CoA; 2,4-Dihydroxy-6-pentylbenzoate; (-)-Lariciresinol; (-)-Pinoresinol; (+)-Secoisolariciresinol; Ginsenoside Rb1; Protopanaxadiol; Protopanaxatriol; Ginsenoside Rd; Ginsenoside Rg3; Ginsenoside F2; Ginsenoside F1; beta-Citraurin; Bursehernin; (-)-5'-Demethylyatein; Pluviatolide; 6-Hydroxyferuloyl-CoA; 3-(Aminomethyl)indole; (1H-Indol-3-yl)-N-methylmethanamine; Delta9-Tetrahydrocannabinolate; Sideretin; 2,4-Dihydroxycinnamoyl-CoA; Ginsenoside C-K; (20S)-Ginsenoside Rh2; Ginsenoside Rh1; Bergamottin; Epoxybergamottin; 6',7'-Dihydroxybergamottin; 3,5-Dehydroshikimate; 5,8-Dihydroxypsoralen; 8-Hydroxybergapten; 6,7,8-Trihydroxycoumarin; Quillaic acid 3-O-beta-D-glucuronide; Quillaic acid 3-O-beta-D-galactosyl-1,2-beta-D-glucuronide; Quillaic acid 3-O-beta-D-xylosyl-1,3-(beta-D-galactosyl-1,2)-beta-D-glucuronide; Quillaic acid 3-O-alpha-L-rhamnosyl-1,3-(beta-D-galactosyl-1,2)-beta-D-glucuronide; Quillaic acid 3-O-beta-D-xylosyl-1,3-(beta-D-galactosyl-1,2)-beta-D-glucuronide-28-O-beta-D-fucoside; Quillaic acid 3-O-alpha-L-rhamnosyl-1,3-(beta-D-galactosyl-1,2)-beta-D-glucuronide-28-O-beta-D-fucoside; Quillaic acid 3-O-beta-D-xylosyl-1,3-(beta-D-galactosyl-1,2)-beta-D-glucuronide-28-O-alpha-L-rhamnosyl-1,2-beta-D-fucoside; Quillaic acid 3-O-alpha-L-rhamnosyl-1,3-(beta-D-galactosyl-1,2)-beta-D-glucuronide-28-O-alpha-L-rhamnosyl-1,2-beta-D-fucoside; Quillaic acid 3-O-beta-D-xylosyl-1,3-(beta-D-galactosyl-1,2)-beta-D-glucuronide-28-O-beta-D-xylosyl-1,4-alpha-L-rhamnosyl-1,2-beta-D-fucoside; Quillaic acid 3-O-alpha-L-rhamnosyl-1,3-(beta-D-galactosyl-1,2)-beta-D-glucuronide-28-O-beta-D-xylosyl-1,4-alpha-L-rhamnosyl-1,2-beta-D-fucoside; Quillaic acid 3-O-beta-D-xylosyl-1,3-(beta-D-galactosyl-1,2)-beta-D-glucuronide-28-O-beta-D-xylosyl-1,3-beta-D-xylosyl-1,4-alpha-L-rhamnosyl-1,2-beta-D-fucoside; Quillaic acid 3-O-alpha-L-rhamnosyl-1,3-(beta-D-galactosyl-1,2)-beta-D-glucuronide-28-O-beta-D-xylosyl-1,3-beta-D-xylosyl-1,4-alpha-L-rhamnosyl-1,2-beta-D-fucoside; Quillaic acid 3-O-beta-D-xylosyl-1,3-(beta-D-galactosyl-1,2)-beta-D-glucuronide-28-O-beta-D-apiosyl-1,3-beta-D-xylosyl-1,4-alpha-L-rhamnosyl-1,2-beta-D-fucoside; Quillaic acid 3-O-alpha-L-rhamnosyl-1,3-(beta-D-galactosyl-1,2)-beta-D-glucuronide-28-O-beta-D-apiosyl-1,3-beta-D-xylosyl-1,4-alpha-L-rhamnosyl-1,2-beta-D-fucoside; Quillaic acid 3-O-beta-D-xylosyl-1,3-(beta-D-galactosyl-1,2)-beta-D-glucuronide 28-O-beta-D-apiosyl-1,3-beta-D-xylosyl-1,4-(beta-D-glucosyl-1,3)-alpha-L-rhamnosyl-1,2-(alpha-L-rhamnosyl-1,3)-4-O-acetyl-beta-D-fucoside

The pathway described above: Biosynthesis of various plant secondary metabolites - Halomonas sp. R57-5
KEGG pathway ham00999
Class: Metabolism > Biosynthesis of other secondary metabolites

[Related pathways]
Glycolysis / Gluconeogenesis; Citrate cycle (TCA cycle); Cysteine and methionine metabolism; Phenylalanine, tyrosine and tryptophan biosynthesis; Terpenoid backbone biosynthesis
